A KEGG organism pathway
Organism: Corynebacterium axilliensis (Prokaryotes > Bacteria > Actinomycetota > Corynebacterium)
Genes are placed on KEGG's reference pathway by orthology. The organism may not use every step.
Only part of this genome's gene assignments is listed here.

[Genes]
* rho (ACKFR8_01580): transcription termination factor Rho [K03628]
* dnaK (ACKFR8_07735): molecular chaperone DnaK [K04043]
* groL (ACKFR8_07470): chaperonin GroEL [K04077; EC 5.6.1.7]
* groL (ACKFR8_11240): chaperonin GroEL [K04077; EC 5.6.1.7]
* ppk2 (ACKFR8_00760): polyphosphate kinase [K22468; EC 2.7.4.34]
* ppk2 (ACKFR8_07460): polyphosphate kinase [K22468; EC 2.7.4.34]

The pathway described above: RNA degradation - Corynebacterium axilliensis
KEGG pathway caxi03018
Class: Genetic Information Processing > Folding, sorting and degradation

The correct processing, quality control and turnover of cellular RNA molecules are critical to many aspects in the expression of genetic information. In eukaryotes, two major pathways of mRNA decay exist and both pathways are initiated by poly(A) shortening of the mRNA. In the 5' to 3' pathway, this is followed by decapping which then permits the 5' to 3' exonucleolytic degradation of transcripts. In the 3' to 5' pathway, the exosome, a large multisubunit complex, plays a key role. The exosome exists in archaeal cells, too. In bacteria, endoribonuclease E, a key enzyme involved in RNA decay and processing, organizes a protein complex called degradosome. RNase E or R interacts with the phosphate-dependent exoribonuclease polynucleotide phosphorylase, DEAD-box helicases, and additional factors in the RNA-degrading complex.
